Vitamin B12 metabolism in Collinsella aerofaciens ERR2230140
Subsystem of AGORA2 Collinsella aerofaciens ERR2230140, a genome-scale metabolic model of Collinsella aerofaciens ERR2230140, version 2.01. It holds 24 reactions and 10 genes.

1. Cobinamide adenyltransferase, EC 2.5.1.17
   ATP + Cobinamide + H+ <-> Adenosyl cobinamide + triphosphate(5-)  (cytosol)
   Genes: ERR2230140.contigs.RAST.CDS.1463

2. Adenosyl cobinamide kinase, EC 2.7.1.156
   Adenosyl cobinamide + ATP -> Adenosyl cobinamide phosphate + ADP + H+  (cytosol)
   Genes: ERR2230140.contigs.RAST.CDS.1457

3. Adenosyl cobinamide phosphate guanyltransferase, EC 2.7.1.156
   Adenosyl cobinamide phosphate + GTP + H+ -> Adenosine-GDP-cobinamide + Diphosphate  (cytosol)
   Genes: ERR2230140.contigs.RAST.CDS.1457

4. Adenosylcobalamin 5-phosphate synthase, EC 3.1.3.73
   Adenosine-GDP-cobinamide + N1-(alpha-D-ribosyl)-5,6-dimethylbenzimidazole -> Adenosylcobalamin + GMP + H+  (cytosol)
   Genes: ERR2230140.contigs.RAST.CDS.1458

5. Adenosyl cobinamide kinase (GTP), EC 2.7.1.156
   Adenosyl cobinamide + GTP -> Adenosyl cobinamide phosphate + GDP + H+  (cytosol)
   Genes: ERR2230140.contigs.RAST.CDS.1457

6. precorrin-8X methylmutase, EC 5.4.1.2
   cobalt-precorrin 8 <-> Cobyrinate  (cytosol)
   Genes: ERR2230140.contigs.RAST.CDS.1464

7. Oxygen Independent coproporphyrinogen-III oxidase, EC 1.3.99.22
   2 S-Adenosyl-L-methionine + Coproporphyrinogen III -> 2 CO2 + 2 5-Deoxyadenosine + 2 L-methionine + Protoporphyrinogen IX  (cytosol)

8. protoporphyrinogen oxidase (anaerobic), EC 1.3.3.4
   3 Fumarate + Protoporphyrinogen IX -> Protoporphyrin + 3 Succinate  (cytosol)

9. cob(I)yrinic acid a,c-diamide adenosyltransferase, EC 2.5.1.17
   ATP + Cob(I)yrinate a,c diamide + H+ -> Adenosyl cobyrinate diamide + triphosphate(5-)  (cytosol)
   Genes: ERR2230140.contigs.RAST.CDS.1463

10. adenosylcobyric acid synthase (glutamine-hydrolysing), EC 6.3.5.10
   Adenosyl cobyrinate diamide + 4 ATP + 4 L-glutamine + 4 H2O -> adenosyl-cobyric acid + 4 ADP + 4 L-glutamate + 4 H+ + 4 phosphate  (cytosol)
   Genes: ERR2230140.contigs.RAST.CDS.1462

11. adenosylcobinamide-phosphate synthase, EC 6.3.1.10
   adenosyl-cobyric acid + 1-Aminopropan-2-ol + ATP -> Adenosyl cobinamide + ADP + H+ + phosphate  (cytosol)
   Genes: ERR2230140.contigs.RAST.CDS.1460

12. adenosylcobinamide-phosphate synthase, EC 6.3.1.10
   adenosyl-cobyric acid + D-1-Aminopropan-2-ol O-phosphate + ATP -> Adenosyl cobinamide phosphate + ADP + H+ + phosphate  (cytosol)
   Genes: ERR2230140.contigs.RAST.CDS.1460

13. precorrin-3B C17-methyltransferase, EC 2.1.1.131
   S-Adenosyl-L-methionine + Precorrin 3B -> S-Adenosyl-L-homocysteine + 3 H+ + Precorrin 4  (cytosol)
   Genes: ERR2230140.contigs.RAST.CDS.1453

14. precorrin-4 C11-methyltransferase, EC 2.1.1.133
   S-Adenosyl-L-methionine + Precorrin 4 -> S-Adenosyl-L-homocysteine + H+ + Precorrin 5  (cytosol)
   Genes: ERR2230140.contigs.RAST.CDS.1449

15. precorrin-8X methylmutase, EC 5.4.1.2
   H+ + Precorrin 8 -> Hydrogenobyrinate  (cytosol)
   Genes: ERR2230140.contigs.RAST.CDS.1464

16. alpha-ribazole 5-phosphate phosphatase, EC 3.1.3.-
   N1-(5-Phospho-alpha-D-ribosyl)-5,6-dimethylbenzimidazole + H2O -> phosphate + N1-(alpha-D-ribosyl)-5,6-dimethylbenzimidazole  (cytosol)

17. uroporphyrinogen methyltransferase, EC 2.1.1.107
   2 S-Adenosyl-L-methionine + Uroporphyrinogen III -> 2 S-Adenosyl-L-homocysteine + dihydrosirohydrochlorin + H+  (cytosol)

18. precorrin-2 C20-methyltransferase, EC 2.1.1.130
   S-Adenosyl-L-methionine + dihydrosirohydrochlorin -> S-Adenosyl-L-homocysteine + H+ + Precorrin 3 A  (cytosol)
   Genes: ERR2230140.contigs.RAST.CDS.1451

19. sirohydrochlorin dehydrogenase (NAD), EC 1.3.1.76, 2.1.1.107
   dihydrosirohydrochlorin + NAD+ -> H+ + NADH + sirohydrochlorin  (cytosol)

20. sirohydrochlorin cobaltochelatase, irreversible, EC 4.99.1.3
   Co2+ + sirohydrochlorin -> cobalt-precorrin 2 + H+  (cytosol)
   Genes: ERR2230140.contigs.RAST.CDS.1448

21. precorrin-2 C20-methyltransferase, EC 2.1.1.130
   S-Adenosyl-L-methionine + cobalt-precorrin 2 -> S-Adenosyl-L-homocysteine + cobalt-precorrin 3 + H+  (cytosol)
   Genes: ERR2230140.contigs.RAST.CDS.1451

22. precorrin-3B C17-methyltransferase, EC 2.1.1.131
   S-Adenosyl-L-methionine + cobalt-precorrin 3 -> S-Adenosyl-L-homocysteine + cobalt-precorrin 4  (cytosol)
   Genes: ERR2230140.contigs.RAST.CDS.1453

23. precorrin-4 C11-methyltransferase, EC 2.1.1.133
   S-Adenosyl-L-methionine + cobalt-precorrin 4 -> S-Adenosyl-L-homocysteine + cobalt-precorrin 5 + H+  (cytosol)
   Genes: ERR2230140.contigs.RAST.CDS.1449

24. sirohydrochlorin ferrochelatase, EC 2.1.1.107, 1.3.1.76, 4.99.1.4
   Fe2+ + sirohydrochlorin -> 3 H+ + Siroheme  (cytosol)